MapMan bin: Protein biosynthesis > translation elongation > eEF2 mRNA-translocation factor activity > regulatory eEF2 diphthamide-modification
Species: Arabidopsis thaliana
Database: MapMan bin assignment (MapMan store resource 532)
Identifier: 17.4.2.2
Parent bin: Protein biosynthesis > translation elongation > eEF2 mRNA-translocation factor activity
Child terms with annotated genes: Protein biosynthesis > translation elongation > eEF2 mRNA-translocation factor activity > regulatory eEF2 diphthamide-modification > diphthamide biosynthesis protein (DPH1) (1); Protein biosynthesis > translation elongation > eEF2 mRNA-translocation factor activity > regulatory eEF2 diphthamide-modification > diphthamide biosynthesis protein (DPH2) (1); Protein biosynthesis > translation elongation > eEF2 mRNA-translocation factor activity > regulatory eEF2 diphthamide-modification > diphthamide biosynthesis chaperone (DPH3) (3); Protein biosynthesis > translation elongation > eEF2 mRNA-translocation factor activity > regulatory eEF2 diphthamide-modification > diphthamide biosynthesis co-chaperone (DPH4) (1); Protein biosynthesis > translation elongation > eEF2 mRNA-translocation factor activity > regulatory eEF2 diphthamide-modification > diphthine methyl ester synthase (DPH5) (1); Protein biosynthesis > translation elongation > eEF2 mRNA-translocation factor activity > regulatory eEF2 diphthamide-modification > diphthamide synthetase (DPH6) (1); Protein biosynthesis > translation elongation > eEF2 mRNA-translocation factor activity > regulatory eEF2 diphthamide-modification > diphthine amidation accessory protein (DPH7) (1)

Protein biosynthesis > translation elongation > eEF2 mRNA-translocation factor activity > regulatory eEF2 diphthamide-modification > diphthamide biosynthesis protein (DPH1) (1):
AT5G62030

Protein biosynthesis > translation elongation > eEF2 mRNA-translocation factor activity > regulatory eEF2 diphthamide-modification > diphthamide biosynthesis protein (DPH2) (1):
AT3G59630

Protein biosynthesis > translation elongation > eEF2 mRNA-translocation factor activity > regulatory eEF2 diphthamide-modification > diphthamide biosynthesis chaperone (DPH3) (3):
- AT3G44150 (Expp1 protein)
- AT3G11800 (Expp1 protein)
- AT2G15910 (CSL zinc finger domain-containing protein)

Protein biosynthesis > translation elongation > eEF2 mRNA-translocation factor activity > regulatory eEF2 diphthamide-modification > diphthamide biosynthesis co-chaperone (DPH4) (1):
- AT4G10130 (DNAJ heat shock N-terminal domain-containing protein)

Protein biosynthesis > translation elongation > eEF2 mRNA-translocation factor activity > regulatory eEF2 diphthamide-modification > diphthine methyl ester synthase (DPH5) (1):
AT4G31790

Protein biosynthesis > translation elongation > eEF2 mRNA-translocation factor activity > regulatory eEF2 diphthamide-modification > diphthamide synthetase (DPH6) (1):
- AT3G04480 (endoribonuclease)

Protein biosynthesis > translation elongation > eEF2 mRNA-translocation factor activity > regulatory eEF2 diphthamide-modification > diphthine amidation accessory protein (DPH7) (1):
AT5G63010
